Biosynthesis of 12-, 14- and 16-membered macrolides in unclassified Clostridiales Family XIII. Incertae Sedis (metagenomic species pangenome msp_0773)
Subsystem of Gut microbiome atlas model msp_0773, a genome-scale metabolic model of unclassified Clostridiales Family XIII. Incertae Sedis (metagenomic species pangenome msp_0773). It holds 16 reactions.
The model file names no subsystems; reactions are grouped by the subsystem or pathway that their identifiers have in BiGG, VMH, KEGG or MetaCyc, so a group may be only a fragment of its pathway.

1. rxn04345, EC 2.4.1.-
   dTDP-L-oleandrose + Avermectin B2a aglycone <-> dTDP + Avermectin B2a monosaccharide  (cytosol)

2. rxn04346, EC 2.4.1.-
   dTDP-L-oleandrose + Avermectin B2a monosaccharide <-> dTDP + Avermectin B2a  (cytosol)

3. rxn04347, EC 2.4.1.-
   dTDP-L-oleandrose + Avermectin A2a aglycone <-> dTDP + Avermectin A2a monosaccharide  (cytosol)

4. rxn04348, EC 2.4.1.-
   dTDP-L-oleandrose + Avermectin A2a monosaccharide <-> dTDP + Avermectin A2a  (cytosol)

5. rxn04349, EC 2.4.1.-
   dTDP-L-oleandrose + Avermectin B1a aglycone <-> dTDP + Avermectin B1a monosaccharide  (cytosol)

6. rxn04350, EC 2.4.1.-
   dTDP-L-oleandrose + Avermectin B1a monosaccharide <-> dTDP + Avermectin B1a  (cytosol)

7. rxn04351, EC 2.4.1.-
   dTDP-L-oleandrose + Avermectin A1a aglycone <-> dTDP + Avermectin A1a monosaccharide  (cytosol)

8. rxn04352, EC 2.4.1.-
   dTDP-L-oleandrose + Avermectin A1a monosaccharide <-> dTDP + Avermectin A1a  (cytosol)

9. rxn04353, EC 2.4.1.-
   dTDP-L-oleandrose + Avermectin B2b aglycone <-> dTDP + Avermectin B2b monosaccharide  (cytosol)

10. rxn04354, EC 2.4.1.-
   dTDP-L-oleandrose + Avermectin B2b monosaccharide <-> dTDP + Avermectin B2b  (cytosol)

11. rxn04355, EC 2.4.1.-
   dTDP-L-oleandrose + Avermectin A2b aglycone <-> dTDP + Avermectin A2b monosaccharide  (cytosol)

12. rxn04356, EC 2.4.1.-
   dTDP-L-oleandrose + Avermectin A2b monosaccharide <-> dTDP + Avermectin A2b  (cytosol)

13. rxn04357, EC 2.4.1.-
   dTDP-L-oleandrose + Avermectin B1b aglycone <-> dTDP + Avermectin B1b monosaccharide  (cytosol)

14. rxn04358, EC 2.4.1.-
   dTDP-L-oleandrose + Avermectin B1b monosaccharide <-> dTDP + Avermectin B1b  (cytosol)

15. rxn04359, EC 2.4.1.-
   dTDP-L-oleandrose + Avermectin A1b aglycone <-> dTDP + Avermectin A1b monosaccharide  (cytosol)

16. rxn04360, EC 2.4.1.-
   dTDP-L-oleandrose + Avermectin A1b monosaccharide <-> dTDP + Avermectin A1b  (cytosol)